2739433.3 (emmamglass/ProbioticsAndWomensHealth): fatty acid beta-oxidation II (peroxisome)
Organism: Erythrobacter mangrovi
3 reactions and 19 genes.
The model file names no subsystems; reactions are grouped by the subsystem or pathway that their identifiers have in BiGG, VMH, KEGG or MetaCyc, so a group may be only a fragment of its pathway.
Gene identifiers with a prefix, such as emv:HQR01_14535, appear to be sequence matches in KEGG and can belong to other species.

reaction | equation | compartment | EC | gene rule | PMID
Acyl-Coa Oxidase | O2 + Myristoyl-CoA => H2O2 + (2E)-Tetradecenoyl-CoA | cytosol | 1.3.3.6 | emv:HQR01_14535 or emv:HQR01_01760 or emv:HQR01_14335 or rpa:RPA4798 or pdr:H681_12280 or bme:BMEII0495 or emv:HQR01_06820 or emv:HQR01_03430 or cdo:CDOO_09020 or syb:TZ53_19630 or emv:HQR01_14230 or porl:BG023_11959 or fre:Franean1_4497 or siw:GH266_18830 or brk:CWS35_35550 or emv:HQR01_13005 | -
Acyl-Coa Oxidase | Palmitoyl-CoA + O2 => H2O2 + (2E)-Hexadecenoyl-CoA | cytosol | 1.3.3.6 | emv:HQR01_14535 or emv:HQR01_01760 or emv:HQR01_14335 or rpa:RPA4798 or pdr:H681_12280 or bme:BMEII0495 or emv:HQR01_06820 or emv:HQR01_03430 or cdo:CDOO_09020 or syb:TZ53_19630 or emv:HQR01_14230 or porl:BG023_11959 or fre:Franean1_4497 or siw:GH266_18830 or brk:CWS35_35550 or emv:HQR01_13005 | -
Acyl-Coa Oxidase | Hexanoyl-CoA + O2 => H2O2 + (2E)-Hexenoyl-CoA | cytosol | 1.3.3.6 | emv:HQR01_14535 or emv:HQR01_01760 or emv:HQR01_14335 or rpa:RPA4798 or pdr:H681_12280 or bme:BMEII0495 or emv:HQR01_06820 or emv:HQR01_03430 or cdo:CDOO_09020 or syb:TZ53_19630 or bmb:BruAb1_1314 or emv:HQR01_14230 or fnu:FN1424 or porl:BG023_11959 or fre:Franean1_4497 or siw:GH266_18830 or reh:H16_B0752 or brk:CWS35_35550 or emv:HQR01_13005 | -

Genes: emv:HQR01_14535, emv:HQR01_01760, emv:HQR01_14335, rpa:RPA4798, pdr:H681_12280, bme:BMEII0495, emv:HQR01_06820, emv:HQR01_03430, cdo:CDOO_09020, syb:TZ53_19630, emv:HQR01_14230, porl:BG023_11959, fre:Franean1_4497, siw:GH266_18830, brk:CWS35_35550, emv:HQR01_13005, bmb:BruAb1_1314, fnu:FN1424, reh:H16_B0752